Nucleotide Metabolism in Streptococcus orisratti DSM 15617
Subsystem of EMBL GEMs Streptococcus orisratti DSM 15617, a genome-scale metabolic model of Streptococcus orisratti DSM 15617. It holds 4 reactions and 5 genes.
The model file names no subsystems; reactions are grouped by the subsystem or pathway that their identifiers have in BiGG, VMH, KEGG or MetaCyc, so a group may be only a fragment of its pathway.

- AMP + Inorganic triphosphate ⇌ ADP + Diphosphate in the cytosol. Adenylate kinase (Inorganic triphosphate) (EC 2.7.4.3), encoded by A3I7_RS0105455 or A3I7_RS0110915.
- CMP + H+ + H2O → Ammonium + UMP in the cytosol. CMP deaminase (EC 3.5.4.12), encoded by A3I7_RS0106450.
- ATP + Ammonium + UTP → ADP + CTP + 2 H+ + Phosphate in the cytosol. CTP synthase  NH3 (EC 6.3.4.2), encoded by A3I7_RS0101325.
- H+ + H2O + 5-Methylcytosine ⇌ Ammonium + Thymine in the cytosol. 5-Methylcytosine aminohydrolase (EC 3.5.4.1), encoded by tadA.

Genes: A3I7_RS0105455, A3I7_RS0110915, A3I7_RS0106450, A3I7_RS0101325, tadA